Organism: Tolumonas osonensis. Proteins placed by automatic annotation (unreviewed entries).

Sub-pathway: KDO(2)-lipid A from CMP-3-deoxy-D-manno-octulosonate and lipid IV(A)
Step 3 of 4: Kdo2-lipid IVA acyltransferase (EC 2.3.1.241). Genes: lpxL (HNR75_000421, A0A841GD87)
  an alpha-Kdo-(2->4)-alpha-Kdo-(2->6)-lipid IVA + a fatty acyl-[ACP] = an alpha-Kdo-(2->4)-alpha-Kdo-(2->6)-(acyl)-lipid IVA + holo-[ACP] [RHEA:69396]
Step 4 of 4: acyl-Kdo2-lipid IVA acyltransferase (EC 2.3.1.243). Genes: lpxM (HNR75_001324, A0A841G8T7)
  an alpha-Kdo-(2->4)-alpha-Kdo-(2->6)-(acyl)-lipid IVA + a fatty acyl-[ACP] = an alpha-Kdo-(2->4)-alpha-Kdo-(2->6)-lipid A + holo-[ACP] [RHEA:69400]

Not placed at a step:
Other members. Genes: acpP (HNR75_001309, A0A841GPH5)

Pathway: KDO(2)-lipid A biosynthesis (glycolipid biosynthesis) in Tolumonas osonensis.
